Organism: Hordeum vulgare
Source: MapMan bin assignment (PLAZA 5.0)

Protein (1):
Horvu_MOREX_3H01G488700

TON1-TRM-PP2A (TTP) band formation complex (10):
Horvu_MOREX_1H01G138100, Horvu_MOREX_2H01G219500, Horvu_MOREX_2H01G382900, Horvu_MOREX_4H01G431100, Horvu_MOREX_5H01G268600, Horvu_MOREX_5H01G286900, Horvu_MOREX_5H01G431600, Horvu_MOREX_5H01G644800, Horvu_MOREX_6H01G256200, Horvu_MOREX_7H01G502300

Mitosis division plane protein (1):
Horvu_MOREX_1H01G466800

Orientation regulator (3):
Horvu_MOREX_2H01G529800 Horvu_MOREX_6H01G339300 Horvu_MOREX_6H01G574100

Orientation-stabilizing factor (2):
Horvu_MOREX_4H01G024500, Horvu_MOREX_4H01G214100

Motor protein (2):
Horvu_MOREX_2H01G480000 Horvu_MOREX_2H01G667000

MapMan bin: Cell cycle organisation > cytokinesis > preprophase microtubule organization
Identifier: 13.4.1
Parent bin: Cell cycle organisation > cytokinesis
Child terms with annotated genes: Cell cycle organisation > cytokinesis > preprophase microtubule organization > microtubule-associated protein (MOR1) (1); Cell cycle organisation > cytokinesis > preprophase microtubule organization > TON1-TRM-PP2A (TTP) preprophase band formation complex (10); Cell cycle organisation > cytokinesis > preprophase microtubule organization > mitosis division plane protein (TAN1) (1); Cell cycle organisation > cytokinesis > preprophase microtubule organization > microtubule orientation regulator (CLASP) (3); Cell cycle organisation > cytokinesis > preprophase microtubule organization > microtubule orientation-stabilizing factor (SABRE) (2); Cell cycle organisation > cytokinesis > preprophase microtubule organization > microtubule-based motor protein (Kinesin-14) (2)
